Lipopolysaccharide biosynthesis - Saccharothrix espanaensis
KEGG pathway sesp00540
Organism: Saccharothrix espanaensis (Prokaryotes > Bacteria > Actinomycetota > Saccharothrix)
Genes are placed on KEGG's reference pathway by orthology. The organism may not use every step.
Class: Metabolism > Glycan biosynthesis and metabolism

Reactions
* UDP-N-acetyl-alpha-D-glucosamine => UDP-3-O-(3-hydroxytetradecanoyl)-N-acetylglucosamine. (3R)-3-Hydroxytetradecanoyl-[acyl-carrier protein] + UDP-N-acetyl-alpha-D-glucosamine <=> Acyl-carrier protein + UDP-3-O-(3-hydroxytetradecanoyl)-N-acetylglucosamine (R04567, EC 2.3.1.129). Catalysed by UDP-N-acetylglucosamine acyltransferase: lpxA (BN6_01440).
* Sedoheptulose 7-phosphate <=> D-glycero-beta-D-manno-Heptose 7-phosphate (R05645, EC 5.3.1.28). Catalysed by D-sedoheptulose 7-phosphate isomerase: BN6_50560.
* D-glycero-beta-D-manno-Heptose 7-phosphate => D-glycero-beta-D-manno-Heptose 1,7-bisphosphate. ATP + D-glycero-beta-D-manno-Heptose 7-phosphate <=> ADP + D-glycero-beta-D-manno-Heptose 1,7-bisphosphate (R05646, EC 2.7.1.167). Catalysed by D-beta-D-heptose 7-phosphate kinase / D-beta-D-heptose 1-phosphate adenosyltransferase: BN6_50550.
* D-glycero-beta-D-manno-Heptose 1,7-bisphosphate => D-glycero-beta-D-manno-Heptose 1-phosphate. D-glycero-beta-D-manno-Heptose 1,7-bisphosphate + H2O <=> D-glycero-beta-D-manno-Heptose 1-phosphate + Orthophosphate (R05647, EC 3.1.3.82). Catalysed by D-glycero-D-manno-heptose 1,7-bisphosphate phosphatase: BN6_50600.
* D-glycero-beta-D-manno-Heptose 1-phosphate => ADP-D-glycero-beta-D-manno-heptose. ATP + D-glycero-beta-D-manno-Heptose 1-phosphate <=> Diphosphate + ADP-D-glycero-beta-D-manno-heptose (R05644, EC 2.7.7.70). Catalysed by D-beta-D-heptose 7-phosphate kinase / D-beta-D-heptose 1-phosphate adenosyltransferase: BN6_50550.
* Sedoheptulose 7-phosphate <=> D-glycero-alpha-D-manno-Heptose 7-phosphate (R09769, EC 5.3.1.28). Catalysed by D-sedoheptulose 7-phosphate isomerase: BN6_50560.
* D-glycero-alpha-D-manno-Heptose 1,7-bisphosphate => D-glycero-alpha-D-manno-Heptose 1-phosphate. D-glycero-alpha-D-manno-Heptose 1,7-bisphosphate + H2O <=> D-glycero-alpha-D-manno-Heptose 1-phosphate + Orthophosphate (R09771, EC 3.1.3.83). Catalysed by D-glycero-D-manno-heptose 1,7-bisphosphate phosphatase: BN6_50600.
